Organism: Chordicoccus furentiruminis MP1D12, genome GCF_019355395.1 (Clostridia); 6 of 6 orthologous groups of one pathway present.

- GdhA, Glutamate dehydrogenase (COG0334; EC 1.4.1.2;EC 1.4.1.4): G4C92_RS14560 (WP_274940541.1, 444 aa)
  L-glutamate + NAD(+) + H2O = 2-oxoglutarate + NH4(+) + NADH + H(+); L-glutamate + NADP(+) + H2O = 2-oxoglutarate + NH4(+) + NADPH + H(+)
- GlnA, Glutamine synthetase (COG0174; EC 6.3.1.2): G4C92_RS12540 (WP_274940170.1, 442 aa)
  L-glutamate + NH4(+) + ATP = L-glutamine + ADP + phosphate + H(+)
- GltB1, Glutamate synthase domain 1 (COG0067; EC 1.4.1.13): G4C92_RS10685 (WP_274939828.1, 1505 aa)
  2 L-glutamate + NADP(+) = L-glutamine + 2-oxoglutarate + NADPH + H(+)
- GltB2, Glutamate synthase domain 2 (COG0069; EC 1.4.1.13): G4C92_RS10685 (WP_274939828.1, 1505 aa)
  2 L-glutamate + NADP(+) = L-glutamine + 2-oxoglutarate + NADPH + H(+)
- GltB3, Glutamate synthase domain 3 (COG0070; EC 1.4.1.13): G4C92_RS10685 (WP_274939828.1, 1505 aa)
  2 L-glutamate + NADP(+) = L-glutamine + 2-oxoglutarate + NADPH + H(+)
- GltD, NADPH-dependent glutamate synthase small chain (COG0493; EC 1.4.1.13): G4C92_RS00195 (WP_274940624.1, 464 aa), G4C92_RS09905 (WP_274939697.1, 612 aa), G4C92_RS10690 (WP_274939829.1, 488 aa), G4C92_RS12595 (WP_274940181.1, 1017 aa)
  2 L-glutamate + NADP(+) = L-glutamine + 2-oxoglutarate + NADPH + H(+)

Pathway or system: Glutamine biosynthesis.
